Staphylococcus aureus FDA209P

Carbohydrate-active enzymes of this genome, by CAZy family (locus or protein name [GenBank protein]).
Taxonomy ID: 1280
Lineage: cellular organisms; Bacteria; Bacillati; Bacillota; Bacilli; Caryophanales; Staphylococcaceae; Staphylococcus
Glycoside Hydrolases (GH) in 13 proteins; GlycosylTransferases (GT) in 22 proteins; Polysaccharide Lyases (PL) in 2 proteins; Carbohydrate Esterases (CE) in 2 proteins; Carbohydrate-Binding Modules (CBM) in 5 proteins

GH1 (2): SAFDA_2059 (LacG) [BAS52260.1]; SAFDA_0219 (BglA) [BAS50420.1]
GH13 (2): SAFDA_0417 [BAS50618.1]; SAFDA_1403 (MalA) [BAS51604.1]
GH32 (1): SAFDA_1914 (ScrB) [BAS52115.1]
GH73 (4): SAFDA_2168 [BAS52369.1]; SAFDA_0923 (AtL) [BAS51124.1]; SAFDA_2498 [BAS52699.1]; SAFDA_1658 [BAS51859.1]
GH170 (1): SAFDA_0144 [BAS50345.1]
GHnc (3): SAFDA_1970 [BAS52171.1]; SAFDA_2423 (IsaA) [BAS52624.1]; SAFDA_1843 [BAS52044.1]
GT2 (5): SAFDA_0650 [BAS50851.1]; SAFDA_0588 (TagX) [BAS50789.1]; SAFDA_0211 [BAS50412.1]; SAFDA_2521 (IcaA) [BAS52722.1]; SAFDA_2417 [BAS52618.1]
GT4 (8): SAFDA_0507 [BAS50708.1]; SAFDA_0112 (CapI) [BAS50313.1]; SAFDA_0506 [BAS50707.1]; SAFDA_0906 (fragment) [BAS51107.1]; SAFDA_2502 [BAS52703.1]; SAFDA_0084 [BAS50285.1]; SAFDA_0115 (CapL) (fragment) [BAS50316.1]; SAFDA_1354 [BAS51555.1]
GT8 (1): SAFDA_2501 (GftB) [BAS52702.1]
GT26 (1): SAFDA_0584 (TagA) [BAS50785.1]
GT28 (2): SAFDA_1313 (MurG) [BAS51514.1]; SAFDA_0888 [BAS51089.1]
GT51 (3): SAFDA_1762 (SgtB) [BAS51963.1]; SAFDA_1346 (Pbp2) [BAS51547.1]; SAFDA_1617 (SgtA) [BAS51818.1]
GT119 (2): SAFDA_0983 (FtsW) [BAS51184.1]; SAFDA_1959 [BAS52160.1]
PL8 (2): SAFDA_2073 (HysA) [BAS52274.1]; SAFDA_1691 (HysA) [BAS51892.1]
CE4 (1): SAFDA_2523 (IcaB) [BAS52724.1]
CE9 (1): SAFDA_0647 (NagA) [BAS50848.1]
CBM50 (3): SAFDA_0699 [BAS50900.1]; SAFDA_0064 (SpA) [BAS50265.1]; SAFDA_1375 (EbpS) [BAS51576.1]
CBM50+CBM50 (1): SAFDA_0612 [BAS50813.1]
CBM50+CBM50+CBM50 (1): SAFDA_0407 [BAS50608.1]